Pathway: Flagellar assembly - Ligilactobacillus faecis
KEGG pathway lfd02040
Organism: Ligilactobacillus faecis (Prokaryotes > Bacteria > Bacilli > Ligilactobacillus)
Derived from the reference map by orthology, which does not show that the pathway is active here.
Class: Cellular Processes > Cell motility

Genes:
QFX10_03025: transporter substrate-binding domain-containing protein [K02424]
rpoD (QFX10_09975): RNA polymerase sigma factor RpoD [K03086]
rpoN (QFX10_07415): RNA polymerase factor sigma-54 [K03092]
